IMP biosynthesis via salvage pathway in Nitratireductor mangrovi

Class: Purine metabolism. Proteins placed by automatic annotation (unreviewed entries).

Sub-pathway: IMP from hypoxanthine
Step 1 of 1: hypoxanthine phosphoribosyltransferase (EC 2.4.2.8). Genes: hpt (FQ775_22950, A0A5B8L5D8)
  GMP + diphosphate = guanine + 5-phospho-alpha-D-ribose 1-diphosphate [RHEA:25424]
  IMP + diphosphate = hypoxanthine + 5-phospho-alpha-D-ribose 1-diphosphate [RHEA:17973]
